Lipoteichoic acid biosynthesis in Staphylococcus aureus subsp. aureus NCTC 8325

Class: Cell wall biogenesis. Proteins placed by automatic annotation (unreviewed entries).

Other members. Genes: SAOUHSC_00870 (Q2FZW5)
